Organism: Boechera stricta
Source: PlantRegMap
Method: promoter motif matches that lie in conserved elements or pass the FunTFBS conservation filter

Targets with a functional binding site (FunTFBS) (21):
Bostr.0568s0170, Bostr.0697s0026, Bostr.0697s0059, Bostr.10273s0309, Bostr.12659s0206, Bostr.19424s0373, Bostr.2021s0050, Bostr.23794s0576, Bostr.23997s0001, Bostr.24399s0038, Bostr.2618s0065, Bostr.26833s0336, Bostr.26833s0665, Bostr.26959s0379, Bostr.29827s0110, Bostr.7128s0604, Bostr.7128s0605, Bostr.7867s0176, Bostr.7867s1568, Bostr.7867s1614, Bostr.9638s0106

Targets with a motif in a conserved element (148):
Bostr.0556s0040, Bostr.0556s0098, Bostr.0556s0320, Bostr.0556s0512, Bostr.0568s0049, Bostr.0568s0303, Bostr.10040s0006, Bostr.10040s0049, Bostr.10040s0055, Bostr.10040s0234, Bostr.10040s0290, Bostr.10089s0008, Bostr.10199s0022, Bostr.10273s0037, Bostr.10273s0122, Bostr.10273s0246, Bostr.10273s0384, Bostr.12587s0001, Bostr.12659s0135, Bostr.12659s0333, Bostr.12659s0334, Bostr.13129s0056, Bostr.13129s0255, Bostr.13129s0290, Bostr.13129s0371,
Bostr.13175s0050, Bostr.13671s0018, Bostr.13671s0026, Bostr.13671s0091, Bostr.13671s0281, Bostr.13671s0383, Bostr.14419s0023, Bostr.14547s0016, Bostr.1460s0028, Bostr.1460s0029, Bostr.1460s0091, Bostr.1460s0092, Bostr.1460s0093, Bostr.14866s0003, Bostr.15774s0107, Bostr.15774s0204, Bostr.15774s0214, Bostr.15774s0290, Bostr.18351s0116, Bostr.18351s0268, Bostr.19046s0068, Bostr.19046s0078, Bostr.19046s0079, Bostr.19424s0278, Bostr.19424s0688,
Bostr.19427s0043, Bostr.19427s0048, Bostr.20055s0049, Bostr.20055s0050, Bostr.20129s0172, Bostr.20129s0219, Bostr.20129s0277, Bostr.20129s0494, Bostr.20505s0057, Bostr.20505s0127, Bostr.20505s0146, Bostr.2128s0089, Bostr.22157s0018, Bostr.22252s0130, Bostr.23794s0050, Bostr.23794s0242, Bostr.23794s0498, Bostr.23794s0541, Bostr.23794s0729, Bostr.2392s0021, Bostr.24513s0128, Bostr.24513s0217, Bostr.25219s0066, Bostr.25219s0162, Bostr.25219s0208,
Bostr.25219s0346, Bostr.25219s0413, Bostr.25219s0463, Bostr.25463s0277, Bostr.25542s0240, Bostr.2570s0087, Bostr.25993s0034, Bostr.25993s0100, Bostr.2618s0040, Bostr.26527s0218, Bostr.26527s0345, Bostr.26675s0059, Bostr.26675s0134, Bostr.26833s0007, Bostr.26833s0024, Bostr.26833s0283, Bostr.26833s0392, Bostr.26833s0624, Bostr.26833s0631, Bostr.26833s0652, Bostr.26959s0013, Bostr.26959s0077, Bostr.26959s0352, Bostr.26959s0383, Bostr.27895s0141,
Bostr.27991s0023, Bostr.28625s0013, Bostr.28625s0320, Bostr.2902s0021, Bostr.2902s0153, Bostr.2902s0308, Bostr.29344s0019, Bostr.29827s0181, Bostr.2983s0045, Bostr.30057s0051, Bostr.30275s0255, Bostr.30275s0288, Bostr.30275s0344, Bostr.3148s0087, Bostr.3288s0120, Bostr.3288s0207, Bostr.3359s0006, Bostr.3359s0138, Bostr.3359s0162, Bostr.3640s0050, Bostr.4825s0005, Bostr.5022s0018, Bostr.5022s0124, Bostr.5022s0148, Bostr.5325s0015,
Bostr.5325s0061, Bostr.6758s0026, Bostr.6864s0053, Bostr.7128s0141, Bostr.7128s0142, Bostr.7128s0335, Bostr.7128s0487, Bostr.7128s0529, Bostr.7128s0537, Bostr.7867s0046, Bostr.7867s0193, Bostr.7867s0272, Bostr.7867s0686, Bostr.7867s0829, Bostr.7867s1053, Bostr.7867s1205, Bostr.7867s1329, Bostr.7903s0081, Bostr.8819s0106, Bostr.9345s0014, Bostr.9638s0004, Bostr.9638s0108, Bostr.9928s0007

Regulon: Bostr.6251s0160 targets
